MapMan bin: Photosynthesis > photophosphorylation > photosystem II > LHC-II complex > component LHCb4
Species: Lactuca sativa
Database: MapMan bin assignment (PLAZA 5.0)
Identifier: 1.1.1.1.2
Parent bin: Photosynthesis > photophosphorylation > photosystem II > LHC-II complex

Genes assigned to this bin (2):
- Lsat_1_v5_gn_5_153061
- Lsat_1_v5_gn_9_34120
